L-valine biosynthesis in Mycolicibacterium brumae

Class: Amino-acid biosynthesis. Proteins placed by automatic annotation (unreviewed entries).

Sub-pathway: L-valine from pyruvate
Step 1 of 4: acetolactate synthase (EC 2.2.1.6). Genes: CQY22_017715 (A0A2G5P488), CQY22_017000 (A0A2G5P4U2), CQY22_011270 (A0A2G5P9C9), CQY22_011265 (A0A2G5PAM1), iolD (CQY22_008150, A0A2G5PBH9), CQY22_002040 (A0A2G5PFH1)
  2 pyruvate + H(+) = (2S)-2-acetolactate + CO2 [RHEA:25249]
Step 2 of 4: ketol-acid reductoisomerase (NADP(+)) (EC 1.1.1.86); ketol-acid reductoisomerase [NAD(P)(+)] (EC 1.1.1.383). Genes: ilvC (CQY22_011275, A0A2G5P9F9)
  (2R)-2,3-dihydroxy-3-methylbutanoate + NADP(+) = (2S)-2-acetolactate + NADPH + H(+) [RHEA:22068]
  (2R,3R)-2,3-dihydroxy-3-methylpentanoate + NADP(+) = (S)-2-ethyl-2-hydroxy-3-oxobutanoate + NADPH + H(+) [RHEA:13493]
Step 3 of 4: dihydroxy-acid dehydratase (EC 4.2.1.9). Genes: ilvD (CQY22_002665, A0A2G5PFU0)
  (2R)-2,3-dihydroxy-3-methylbutanoate = 3-methyl-2-oxobutanoate + H2O [RHEA:24809]
  (2R,3R)-2,3-dihydroxy-3-methylpentanoate = (S)-3-methyl-2-oxopentanoate + H2O [RHEA:27694]
Step 4 of 4: branched-chain-amino-acid transaminase (EC 2.6.1.42). Genes: CQY22_015630 (A0A2G5P5Q2)
  L-leucine + 2-oxoglutarate = 4-methyl-2-oxopentanoate + L-glutamate [RHEA:18321]
  L-valine + 2-oxoglutarate = 3-methyl-2-oxobutanoate + L-glutamate [RHEA:24813]
  L-isoleucine + 2-oxoglutarate = (S)-3-methyl-2-oxopentanoate + L-glutamate [RHEA:24801]
